Organism: Zea mays HP301
Source: MaizeGDB_E2P2_HP301 E2P2 pathway table (computationally predicted pathway/genome database)

Reaction steps:
1. a ceramide + H2O => a sphingoid base + a fatty acid (EC 3.5.1.23)
   enzyme: ceramidase, encoded by Zm00027ab054340, Zm00027ab113230, Zm00027ab120660, Zm00027ab155210, Zm00027ab161670, Zm00027ab171020, Zm00027ab217850, Zm00027ab220750, Zm00027ab232320, Zm00027ab259150, Zm00027ab277270, Zm00027ab298420, Zm00027ab332380, Zm00027ab358500, Zm00027ab358530, Zm00027ab358940
2. a sphingoid base + ATP => a sphingoid 1-phosphate + ADP + H+ (EC 2.7.1.91)
   enzyme: sphingosine kinase, encoded by Zm00027ab043870, Zm00027ab107620, Zm00027ab175110, Zm00027ab329160, Zm00027ab434090
3. a sphingoid 1-phosphate => O-phosphoethanolamine + an aldehyde
   no enzyme is linked to this step in the database

Genes (21): Zm00027ab054340, Zm00027ab113230, Zm00027ab120660, Zm00027ab155210, Zm00027ab161670, Zm00027ab171020, Zm00027ab217850, Zm00027ab220750, Zm00027ab232320, Zm00027ab259150, Zm00027ab277270, Zm00027ab298420, Zm00027ab332380, Zm00027ab358500, Zm00027ab358530, Zm00027ab358940, Zm00027ab043870, Zm00027ab107620, Zm00027ab175110, Zm00027ab329160, Zm00027ab434090

This is the pathway ceramide degradation

Identifier: PWY-6483
Pathway class: Fatty Acid and Lipid Degradation
Evidence in the reference record: computational

Summary (from the reference record of this pathway):
General Background Sphingolipids are ubiquitous cell components present in eukaryotes and bacteria. A sphingolipid molecule is typically composed of a long-chain base (LCB, also known as sphingoid base), an amide linked fatty acyl chain, and a polar head. Ceramides (without a polar head group), glycosylceramides, and glycosylinositolphosphoceramides (GIPCs) are the predominant plant sphingolipids. Sphingomyelin, with phosphocholine as the polar head group, is the major sphingolipid in animals. Yeast contains predominantly inositolphosphoceramides (reviewed in [PMID 20028469]. Some physiological roles of sphingolipids have been determined. Ceramides have been well known as inducers of programmed cell death in animal cells, and the same role was evidenced in plants (reviewed in [PMID 20028469]). In plants, GIPCs are involved in maintaining Golgi and ER integrity, in symbiosis, and function as GPI anchors for proteins (reviewed in [PMID 20028469]). Glycosylsphingolipids play roles in increasing plasma membrane stability, reducing ion permeability and pathogenesis. They were also implicated in chilling and freezing tolerance, as well as drought tolerance in plants (reviewed in [PMID 20028469]). Free LCBs (sphingoids) and phosphorylated LCBs (LCB-Ps, sphingoid 1-phosphates) were implicated as mediators of cellular responses. Like ceramides, LCBs were shown to promote programmed cell death in mammalian and plant cells. LCB-Ps were shown to be signaling intermediates in various cellular responses such as proliferation, differentiation, and cytoskeleton organization (reviewed in [PMID 20028469]). About This Pathway Ceramides are degraded by ceramidases. Ceramidases hydrolyze the N-acyl linkage between the long chain bases and the fatty acyl moieties. Ceramidases have been well characterized from human, yeast and a number of other organisms. The only characterized plant ceramidase is a rice ceramidase which however did not act with any of the predominant plant ceramides in vitro [PMID 18547394]. Expressing the rice ceramidase in a yeast mutant increased the yeast endogenous phytoceramide level, which indicated a reverse ceramidase activity of the rice enzyme. The in planta role of this plant ceramidase is unclear. Free long chain bases liberated from ceramides are further degraded into corresponding aldehydes and a phosphorylethanolamine via the intermediate long chain base 1-phosphates.
